Protein biosynthesis > ribosome biogenesis > small ribosomal subunit (SSU) > SSU processome > pre-40S ribosomal subunit nuclear assembly > assembly factor (NOC4)
Spirodela polyrhiza, MapMan bin assignment (MapMan store resource 545)

Identifier: 17.1.3.2.1.13
Parent bin: Protein biosynthesis > ribosome biogenesis > small ribosomal subunit (SSU) > SSU processome > pre-40S ribosomal subunit nuclear assembly

Genes assigned to this bin (1):
- spipo1g0054600
